A KEGG organism pathway
Organism: Plectropomus leopardus (leopard coralgrouper) (Eukaryotes > Animals > Fishes > other Teleostei)
The steps and any description are KEGG's general ones. This genome's genes are matched to them by orthology.

Reaction sequence 1:
1) Acetyl-CoA <=> Acetoacetyl-CoA. 2 Acetyl-CoA <=> CoA + Acetoacetyl-CoA (R00238, EC 2.3.1.9). Catalysed by acetyl-CoA C-acetyltransferase: acat1 (121952834), acat2 (121955839).
2) Acetoacetyl-CoA + Acetyl-CoA => (S)-3-Hydroxy-3-methylglutaryl-CoA. (S)-3-Hydroxy-3-methylglutaryl-CoA + CoA <=> Acetyl-CoA + H2O + Acetoacetyl-CoA (R01978, EC 2.3.3.10). Catalysed by hydroxymethylglutaryl-CoA synthase: hmgcs1 (121959779).
3) (S)-3-Hydroxy-3-methylglutaryl-CoA => (R)-Mevalonate. (R)-Mevalonate + CoA + 2 NADP+ <=> (S)-3-Hydroxy-3-methylglutaryl-CoA + 2 NADPH + 2 H+ (R02082, EC 1.1.1.34). Catalysed by hydroxymethylglutaryl-CoA reductase (NADPH): hmgcra (121944864).
4) (R)-Mevalonate => (R)-5-Phosphomevalonate. ATP + (R)-Mevalonate <=> ADP + (R)-5-Phosphomevalonate (R02245, EC 2.7.1.36). Catalysed by mevalonate kinase: mvk (121944509).
5) (R)-5-Phosphomevalonate => (R)-5-Diphosphomevalonate. ATP + (R)-5-Phosphomevalonate <=> ADP + (R)-5-Diphosphomevalonate (R03245, EC 2.7.4.2). Catalysed by phosphomevalonate kinase: pmvk (121964938).
6) (R)-5-Diphosphomevalonate => Isopentenyl diphosphate. ATP + (R)-5-Diphosphomevalonate <=> ADP + Orthophosphate + Isopentenyl diphosphate + CO2 (R01121, EC 4.1.1.33). Catalysed by diphosphomevalonate decarboxylase: mvda (121944406).
7) Isopentenyl diphosphate <=> Dimethylallyl diphosphate (R01123, EC 5.3.3.2). Catalysed by isopentenyl-diphosphate Delta-isomerase: idi1 (121960442).

Reaction sequence 2:
1) Dimethylallyl diphosphate + Isopentenyl diphosphate => Geranyl diphosphate. Dimethylallyl diphosphate + Isopentenyl diphosphate <=> Diphosphate + Geranyl diphosphate (R01658, EC 2.5.1.1). Catalysed by farnesyl diphosphate synthase: fdps (121945789); geranylgeranyl diphosphate synthase, type III: ggps1 (121954527).
2) Geranyl diphosphate + Isopentenyl diphosphate => trans,trans-Farnesyl diphosphate. Geranyl diphosphate + Isopentenyl diphosphate <=> Diphosphate + trans,trans-Farnesyl diphosphate (R02003, EC 2.5.1.10). Catalysed by farnesyl diphosphate synthase: fdps; geranylgeranyl diphosphate synthase, type III: ggps1.
3) trans,trans-Farnesyl diphosphate + Isopentenyl diphosphate => Geranylgeranyl diphosphate. trans,trans-Farnesyl diphosphate + Isopentenyl diphosphate <=> Diphosphate + Geranylgeranyl diphosphate (R02061, EC 2.5.1.29). Catalysed by geranylgeranyl diphosphate synthase, type III: ggps1.

Further reactions:
trans,trans-Farnesyl diphosphate => ditrans,polycis-Polyprenyl diphosphate. trans,trans-Farnesyl diphosphate + n Isopentenyl diphosphate <=> ditrans,polycis-Polyprenyl diphosphate + n Diphosphate (R05556, EC 2.5.1.87). Catalysed by ditrans,polycis-polyprenyl diphosphate synthase: dhdds (121946383); dehydrodolichyl diphosphate syntase complex subunit NUS1: nus1 (121955108), 121963248.
trans,trans-Farnesyl diphosphate => all-trans-Decaprenyl diphosphate. trans,trans-Farnesyl diphosphate + 7 Isopentenyl diphosphate <=> all-trans-Decaprenyl diphosphate + 7 Diphosphate (R09249, EC 2.5.1.91). Catalysed by decaprenyl-diphosphate synthase subunit 1: pdss1 (121960616); decaprenyl-diphosphate synthase subunit 2: pdss2 (121953778).
trans,trans-Farnesyl diphosphate => S-Farnesyl protein. trans,trans-Farnesyl diphosphate + Protein-cysteine <=> S-Farnesyl protein + Diphosphate (R09844, EC 2.5.1.58). Catalysed by protein farnesyltransferase subunit beta: fntb (121956004); protein farnesyltransferase/geranylgeranyltransferase type-1 subunit alpha: fnta (121948135).
S-Farnesyl protein => Protein C-terminal S-farnesyl-L-cysteine. S-Farnesyl protein + H2O <=> Protein C-terminal S-farnesyl-L-cysteine + Peptide (R09845, EC 3.4.24.84). Catalysed by STE24 endopeptidase: zmpste24 (121954064); intramembrane prenyl-peptidase: 121952939, rce1a (121962026).
Protein C-terminal S-farnesyl-L-cysteine => Protein C-terminal S-farnesyl-L-cysteine methyl ester. S-Adenosyl-L-methionine + Protein C-terminal S-farnesyl-L-cysteine <=> S-Adenosyl-L-homocysteine + Protein C-terminal S-farnesyl-L-cysteine methyl ester (R04496, EC 2.1.1.100). Catalysed by protein-S-isoprenylcysteine O-methyltransferase: icmt (121947023).
Farnesylcysteine => 2-trans,6-trans-Farnesal. Farnesylcysteine + Oxygen + H2O <=> 2-trans,6-trans-Farnesal + L-Cysteine + Hydrogen peroxide (R09562, EC 1.8.3.5, 1.8.3.6). Catalysed by prenylcysteine oxidase / farnesylcysteine lyase: pcyox1 (121959547).

This pathway is Terpenoid backbone biosynthesis - Plectropomus leopardus (leopard coralgrouper).
KEGG pathway plep00900
Class: Metabolism > Metabolism of terpenoids and polyketides

Terpenoids, also known as isoprenoids, are a large class of natural products consisting of isoprene (C5) units. There are two biosynthetic pathways, the mevalonate pathway and the non-mevalonate pathway or the MEP/DOXP pathway, for the terpenoid building blocks: isopentenyl diphosphate (IPP) and dimethylallyl diphosphate (DMAPP). The action of prenyltransferases then generates higher-order building blocks: geranyl diphosphate (GPP), farsenyl diphosphate (FPP), and geranylgeranyl diphosphate (GGPP), which are the precursors of monoterpenoids (C10), sesquiterpenoids (C15), and diterpenoids (C20), respectively. Condensation of these building blocks gives rise to the precursors of sterols (C30) and carotenoids (C40). The MEP/DOXP pathway is absent in higher animals and fungi, but in green plants the MEP/DOXP and mevalonate pathways co-exist in separate cellular compartments. The MEP/DOXP pathway, operating in the plastids, is responsible for the formation of essential oil monoterpenes and linalyl acetate, some sesquiterpenes, diterpenes, and carotenoids and phytol. The mevalonate pathway, operating in the cytosol, gives rise to triterpenes, sterols, and most sesquiterpenes.

Modules complete in this genome:
C10-C20 isoprenoid biosynthesis, non-plant eukaryotes (M00367)
C5 isoprenoid biosynthesis, mevalonate pathway (M00095)
